Organism: Rhizobium mesoamericanum STM3625. Proteins placed by automatic annotation (unreviewed entries).

Sub-pathway: 7,8-diaminononanoate from 8-amino-7-oxononanoate (SAM route)
Step 1 of 1: adenosylmethionine--8-amino-7-oxononanoate transaminase (EC 2.6.1.62). Genes: bioA (BN77_p11327, K0Q2D7)
  (8S)-8-amino-7-oxononanoate + S-adenosyl-L-methionine = S-adenosyl-4-methylsulfanyl-2-oxobutanoate + (7R,8S)-7,8-diammoniononanoate [RHEA:16861]

Sub-pathway: biotin from 7,8-diaminononanoate
Step 1 of 2: dethiobiotin synthase (EC 6.3.3.3). Genes: bioD (BN77_p11326, K0Q5L2)
  (7R,8S)-7,8-diammoniononanoate + CO2 + ATP = (4R,5S)-dethiobiotin + ADP + phosphate + 3 H(+) [RHEA:15805]
  (7R,8S)-8-amino-7-(carboxyamino)nonanoate + ATP = (4R,5S)-dethiobiotin + ADP + phosphate + H(+) [RHEA:63684]
Step 2 of 2: biotin synthase (EC 2.8.1.6). Genes: bioB (BN77_p11324, K0Q327)
  (4R,5S)-dethiobiotin + (sulfur carrier)-SH + 2 reduced [2Fe-2S]-[ferredoxin] + 2 S-adenosyl-L-methionine = (sulfur carrier)-H + biotin + 2 5'-deoxyadenosine + 2 L-methionine + 2 oxidized [2Fe-2S]-[ferredoxin] [RHEA:22060]

Not placed at a step:
Member. Genes: fabH (BN77_p11328, K0PPY0)
  malonyl-[ACP] + an acyl-CoA + H(+) = a 3-oxoacyl-[ACP] + CO2 + CoA [RHEA:44448]
  glutaryl-CoA + malonyl-[ACP] + H(+) = 3-oxo-6-carboxyhexanoyl-[ACP] + CO2 + CoA [RHEA:67904]

Pathway: biotin biosynthesis (cofactor biosynthesis) in Rhizobium mesoamericanum STM3625.
